# augustus_masked-scaffold7961-abinit-gene-0.7 targets

Organism: Eragrostis tef
Source: PlantRegMap
Method: promoter motif matches that lie in conserved elements or pass the FunTFBS conservation filter

Targets with a functional binding site (FunTFBS) (72):
maker-scaffold5493-augustus-gene-0.29, maker-scaffold1734-augustus-gene-0.31, maker-scaffold21-augustus-gene-4.46, maker-scaffold781-snap-gene-4.54, maker-scaffold7638-augustus-gene-0.5, maker-scaffold839-augustus-gene-1.33, augustus_masked-scaffold182-abinit-gene-0.3, maker-scaffold5089-snap-gene-1.40, maker-scaffold58-augustus-gene-0.34, maker-scaffold12359-augustus-gene-0.8, maker-scaffold1570-augustus-gene-0.36, maker-scaffold812-augustus-gene-2.27, maker-scaffold839-augustus-gene-1.37, maker-scaffold573-snap-gene-0.28, maker-scaffold890-snap-gene-1.25, augustus_masked-scaffold2395-abinit-gene-0.0, maker-scaffold2348-snap-gene-0.21, maker-scaffold2897-snap-gene-1.52, maker-scaffold4884-augustus-gene-0.27, maker-scaffold3004-augustus-gene-0.45, maker-scaffold5181-augustus-gene-1.21, maker-scaffold1978-snap-gene-0.14, augustus_masked-scaffold3896-abinit-gene-0.3, maker-scaffold5360-snap-gene-0.17, maker-scaffold14893-snap-gene-0.11,
maker-scaffold13964-snap-gene-0.18, maker-scaffold398-augustus-gene-0.32, maker-scaffold6369-augustus-gene-1.27, maker-scaffold4589-snap-gene-0.42, maker-scaffold3091-augustus-gene-0.38, maker-scaffold2509-augustus-gene-0.32, maker-scaffold17173-augustus-gene-0.6, maker-scaffold4880-snap-gene-0.16, maker-scaffold99-augustus-gene-2.32, maker-scaffold7979-augustus-gene-0.29, maker-scaffold6023-snap-gene-1.37, maker-scaffold3816-augustus-gene-1.13, maker-scaffold2155-augustus-gene-3.43, maker-scaffold6736-snap-gene-1.35, maker-scaffold3047-augustus-gene-0.33, maker-scaffold253-snap-gene-1.37, maker-scaffold958-augustus-gene-0.38, maker-scaffold3318-snap-gene-0.10, maker-scaffold7282-augustus-gene-0.51, maker-scaffold1372-augustus-gene-1.43, maker-scaffold3619-snap-gene-0.15, maker-scaffold629-snap-gene-1.38, maker-scaffold1302-snap-gene-3.26, maker-scaffold1960-snap-gene-1.31, maker-scaffold585-snap-gene-1.71,
maker-scaffold1639-augustus-gene-0.20, maker-scaffold4884-augustus-gene-0.29, maker-scaffold937-augustus-gene-0.42, maker-scaffold3057-augustus-gene-0.17, maker-scaffold7926-augustus-gene-0.14, maker-scaffold553-snap-gene-1.41, snap_masked-scaffold1533-abinit-gene-0.13, maker-scaffold590-snap-gene-0.45, maker-scaffold12087-augustus-gene-0.31, maker-scaffold398-augustus-gene-0.37, maker-scaffold610-augustus-gene-3.46, snap_masked-scaffold5547-abinit-gene-0.36, maker-scaffold1588-augustus-gene-0.18, maker-scaffold2961-augustus-gene-0.33, maker-scaffold101-augustus-gene-0.22, maker-scaffold69-snap-gene-0.37, maker-scaffold1118-augustus-gene-0.36, maker-scaffold3435-augustus-gene-1.39, maker-scaffold4163-snap-gene-1.43, maker-scaffold6162-augustus-gene-0.28, maker-scaffold6718-augustus-gene-0.15, maker-scaffold6824-snap-gene-0.36

Targets with a motif in a conserved element (58):
augustus_masked-scaffold2345-abinit-gene-2.1, augustus_masked-scaffold2476-abinit-gene-1.11, augustus_masked-scaffold3100-abinit-gene-0.2, augustus_masked-scaffold3685-abinit-gene-1.6, maker-scaffold1155-augustus-gene-1.32, maker-scaffold1232-augustus-gene-1.3, maker-scaffold1260-augustus-gene-0.41, maker-scaffold1314-augustus-gene-3.47, maker-scaffold1365-snap-gene-2.35, maker-scaffold148-snap-gene-0.24, maker-scaffold1506-augustus-gene-0.17, maker-scaffold1720-snap-gene-0.35, maker-scaffold1868-snap-gene-0.7, maker-scaffold1978-augustus-gene-0.10, maker-scaffold2074-augustus-gene-2.38, maker-scaffold21-augustus-gene-2.35, maker-scaffold2260-augustus-gene-0.37, maker-scaffold2274-snap-gene-0.33, maker-scaffold2368-augustus-gene-0.28, maker-scaffold2418-snap-gene-0.36, maker-scaffold2438-snap-gene-1.42, maker-scaffold2571-augustus-gene-0.30, maker-scaffold2596-snap-gene-0.39, maker-scaffold2717-augustus-gene-1.23, maker-scaffold2871-augustus-gene-0.32,
maker-scaffold3004-augustus-gene-1.24, maker-scaffold3074-augustus-gene-1.15, maker-scaffold3145-snap-gene-0.27, maker-scaffold3213-snap-gene-0.31, maker-scaffold3453-snap-gene-0.43, maker-scaffold3487-snap-gene-1.40, maker-scaffold3542-augustus-gene-0.19, maker-scaffold3749-augustus-gene-0.36, maker-scaffold3763-augustus-gene-1.42, maker-scaffold3851-augustus-gene-1.49, maker-scaffold4259-snap-gene-0.15, maker-scaffold435-augustus-gene-0.24, maker-scaffold4380-augustus-gene-2.22, maker-scaffold4431-augustus-gene-3.42, maker-scaffold451-augustus-gene-0.36, maker-scaffold4805-augustus-gene-0.35, maker-scaffold5146-augustus-gene-0.12, maker-scaffold5342-augustus-gene-1.35, maker-scaffold55-snap-gene-2.32, maker-scaffold563-snap-gene-0.42, maker-scaffold610-augustus-gene-2.59, maker-scaffold647-augustus-gene-0.39, maker-scaffold6605-snap-gene-0.29, maker-scaffold7119-augustus-gene-0.20, maker-scaffold7158-snap-gene-0.48,
maker-scaffold7852-augustus-gene-0.20, maker-scaffold8077-snap-gene-1.53, maker-scaffold977-snap-gene-0.36, snap_masked-scaffold1593-abinit-gene-0.25, snap_masked-scaffold2369-abinit-gene-0.25, snap_masked-scaffold2640-abinit-gene-0.28, snap_masked-scaffold3851-abinit-gene-0.18, snap_masked-scaffold4910-abinit-gene-1.19
